Ethanolamine degradation in Bradyrhizobium australiense

Class: Amine and polyamine degradation. Proteins placed by automatic annotation (unreviewed entries).

Member: ethanolamine ammonia-lyase (EC 4.3.1.7). Genes: eutB (HCN58_16570, A0A7Y4GST1), eutC (HCN58_16580, A0A7Y4GTA5)
  ethanolamine = acetaldehyde + NH4(+) [RHEA:15313]
